Organism: Mus musculus (translated from human by orthology)
Modification: phosphorylation

Substrates and sites (the sources may list a subunit or partner of the modifying enzyme):
- Bcr: Tyr178 [HPRD, KEA, PhosphoSite, SIGNOR, Sparser, phosphoELM; PMID 12522270, 16497976, 8955135, 9178913, 9407116, 10405761, 12124177, 7529874, 15302586]; Tyr247 [HPRD, KEA, PhosphoSite, SIGNOR, Sparser, dbPTM, phosphoELM; PMID 16497976, 8955135, 10405761, 15302586]; Tyr277 [HPRD, KEA, PhosphoSite, phosphoELM; PMID 8955135]; Tyr280 [HPRD, KEA, PhosphoSite, SIGNOR, phosphoELM; PMID 8955135]; Tyr284 [HPRD, KEA, PhosphoSite, SIGNOR, phosphoELM; PMID 8622703, 8955135]
- [this protein]: Tyr156 [KEA; PMID 18083107]; Tyr713 [HPRD, KEA, PhosphoSite, REACH, RLIMS-P, SIGNOR, phosphoELM; PMID 8663427, 8334128]
- Fyn: Tyr420 [KEA; PMID 1985196]
- Hcls1: Tyr388 [PhosphoSite]; Tyr405 [PhosphoSite]
- Nsf: Tyr83 [KEA, PhosphoSite, phosphoELM; PMID 15322554]
- Pecam1: Tyr679 [SIGNOR; PMID 12972546]; Tyr702 [PhosphoSite, SIGNOR; PMID 12972546]; Tyr717 [PhosphoSite]
- Stat3: Tyr704 [REACH, SIGNOR; PMID 15003822]; Tyr705 [REACH, SIGNOR; PMID 15003822]

Enzyme: Fes
Protein name: Tyrosine-protein kinase Fes/Fps